Organism: Legionella worsleiensis. Proteins placed by automatic annotation (unreviewed entries).

Member: acyl phosphate:glycerol-3-phosphate acyltransferase (EC 2.3.1.275). Genes: plsY (Lwor_1009, A0A0W1AHQ3)
  an acyl phosphate + sn-glycerol 3-phosphate = a 1-acyl-sn-glycero-3-phosphate + phosphate [RHEA:34075]
Member: phosphate acyltransferase (EC 2.3.1.274). Genes: plsX (Lwor_0739, A0A0W1AJI4)
  a fatty acyl-[ACP] + phosphate = an acyl phosphate + holo-[ACP] [RHEA:42292]

Pathway: phospholipid metabolism (lipid metabolism) in Legionella worsleiensis.
